Organism: Coffea canephora
Source: MapMan bin assignment (PLAZA 5.0)

Genes assigned to this bin (1):
- Cc02_g33630

MapMan bin: Chromatin organisation > DNA methylation > ROS1-mediated DNA demethylation > ROS1-recruitment complex > component IDM2/IDM3
Identifier: 12.5.3.2.3
Parent bin: Chromatin organisation > DNA methylation > ROS1-mediated DNA demethylation > ROS1-recruitment complex
